Glycogen biosynthesis in Kocuria tytonis

Class: Glycan biosynthesis. Proteins placed by automatic annotation (unreviewed entries).

Member: glucose-1-phosphate adenylyltransferase (EC 2.7.7.27). Genes: glgC (C1C97_001655, A0A495A8N8)
  alpha-D-glucose 1-phosphate + ATP + H(+) = ADP-alpha-D-glucose + diphosphate [RHEA:12120]
Member: maltokinase (EC 2.7.1.175). Genes: glgB (C1C97_010290, A0A495A2M9)
  D-maltose + ATP = alpha-maltose 1-phosphate + ADP + H(+) [RHEA:31915]
